Pathway: Valine, leucine and isoleucine biosynthesis - Mesitornis unicolor (brown roatelo)
KEGG pathway mui00290
Organism: Mesitornis unicolor (brown roatelo) (Eukaryotes > Animals > Birds > other Neoaves)
Genes are placed on KEGG's reference pathway by orthology. The organism may not use every step.
Class: Metabolism > Amino acid metabolism

## Reactions
- 3-Methyl-2-oxobutanoic acid => L-Valine. L-Valine + 2-Oxoglutarate <=> 3-Methyl-2-oxobutanoic acid + L-Glutamate (R01214, EC 2.6.1.42). Catalysed by branched-chain amino acid aminotransferase: BCAT1 (104544088).
- (S)-3-Methyl-2-oxopentanoic acid => L-Isoleucine. L-Isoleucine + 2-Oxoglutarate <=> (S)-3-Methyl-2-oxopentanoic acid + L-Glutamate (R02199, EC 2.6.1.42). Catalysed by branched-chain amino acid aminotransferase: BCAT1.
- L-Threonine => 2-Oxobutanoate. L-Threonine <=> 2-Oxobutanoate + Ammonia (R00996, EC 4.3.1.19). Catalysed by threonine dehydratase: 104538993; L-serine/L-threonine ammonia-lyase: SDSL (104539440).
- L-Leucine <=> 4-Methyl-2-oxopentanoate. L-Leucine + 2-Oxoglutarate <=> 4-Methyl-2-oxopentanoate + L-Glutamate (R01090, EC 2.6.1.42). Catalysed by branched-chain amino acid aminotransferase: BCAT1.
